Gut microbiome atlas model msp_1438: Sulfur metabolism
Organism: unclassified Ruminococcaceae (metagenomic species pangenome msp_1438)
4 reactions.
The model file names no subsystems; reactions are grouped by the subsystem or pathway that their identifiers have in BiGG, VMH, KEGG or MetaCyc, so a group may be only a fragment of its pathway.

reaction | equation | compartment | EC | gene rule | PMID
rxn00360: 3'-Phospho-5'-adenylyl sulfate 3'(2')-phosphohydrolase | H2O + 3-phosphoadenylylsulfate => Phosphate + H+ + APS | cytosol | 3.1.3.7 | - | -
rxn00565: Sulfur:oxygen oxidoreductase | H2O + O2 + S => H+ + Sulfite | cytosol | 1.13.11.18 | - | -
rxn00383: Sulfite:oxygen oxidoreductase | H2O + O2 + Sulfite => H2O2 + Sulfate + H+ | cytosol | 1.8.3.1 | - | -
rxn05239: adenosine 3',5'-bisphosphate,sulfite:oxidized-thioredoxin oxidoreductase | 3-phosphoadenylylsulfate + trdrd => Adenosine 3-5-bisphosphate + Sulfite + trdox | cytosol | 1.8.4.8 | - | -